Quorum sensing - Desulfovibrio fairfieldensis
KEGG pathway dfi02024
Organism: Desulfovibrio fairfieldensis (Prokaryotes > Bacteria > Thermodesulfobacteriota > Desulfovibrio)
Derived from the reference map by orthology, which does not show that the pathway is active here.
Class: Cellular Processes > Cellular community - prokaryotes

Quorum sensing (QS) is a regulatory system that allows bacteria to share information about cell density and adjust gene expression accordingly. All QS bacteria produce and release chemical signal molecules called autoinducers (AIs) that increase in concentration as a function of cell density. The most commonly studied AIs belong to one of the following three categories: acylated homoserine lactones, also referred to as AI-1, used by Gram-negative bacteria; peptide signals, used by Gram-positive bacteria; and AI-2, used by both Gram-negative and Gram-positive bacteria. QS can be divided into at least 4 steps: production of AIs by the bacterial cell; release of AIs, either actively or passively, into the surrounding environment; recognition of AIs by specific receptors; and leading to changes in gene regulation once they exceed a threshold concentration. The processes controlled by QS include virulence, competence, conjugation, antibiotic production, motility, sporulation, and biofilm formation.

Genes
* AXF13_05020: anthranilate synthase [K01657; EC 4.1.3.27]
* AXF13_01310: branched chain amino acid ABC transporter substrate-binding protein [K01999]
* AXF13_07630: branched-chain amino acid ABC transporter substrate-binding protein [K01999]
* AXF13_08585: branched chain amino acid ABC transporter substrate-binding protein [K01999]
* AXF13_01315: ABC transporter permease [K01997]
* AXF13_07625: ABC transporter permease [K01997]
* AXF13_08590: branched-chain amino acid transporter permease subunit LivH [K01997]
* AXF13_08595: branched-chain amino acid ABC transporter permease [K01998]
* AXF13_01320: branched-chain amino acid ABC transporter permease [K01998]
* AXF13_07620: ABC transporter permease [K01998]
* AXF13_01325: ABC transporter ATP-binding protein [K01995]
* livG (AXF13_07615): high-affinity branched-chain amino acid ABC transporter ATP-binding protein LivG [K01995]
* AXF13_08600: ABC transporter ATP-binding protein [K01995]
* livF (AXF13_08605): ABC transporter ATP-binding protein [K01996]
* AXF13_01330: ABC transporter ATP-binding protein [K01996]
* AXF13_07610: ABC transporter ATP-binding protein [K01996]
* AXF13_08675: type V secretory pathway [K20276]
* AXF13_04170: hypothetical protein [K20276]
* AXF13_05975: long-chain fatty acid--CoA ligase [K01897; EC 6.2.1.3]
* AXF13_05700: cyclic nucleotide-binding protein [K10914]
* AXF13_03840: riboflavin biosynthesis protein RibD [K11752; EC 3.5.4.26, 1.1.1.193]
* AXF13_12360: hypothetical protein [K09936]
* AXF13_12190: transporter [K18139]
* AXF13_08665: peptide-binding protein [K02035]
* AXF13_06160: diguanylate cyclase [K02033]
* AXF13_06155: peptide ABC transporter permease [K02034]
* AXF13_01690: dipeptide/oligopeptide/nickel ABC transporter ATP-binding protein [K02031]
* AXF13_02975: ABC transporter ATP-binding protein [K02032]
* AXF13_11045: hypothetical protein [K03217]
* AXF13_03740: preprotein translocase subunit SecE [K03073]
* AXF13_06405: preprotein translocase subunit SecG [K03075]
* AXF13_09975: preprotein translocase subunit SecY [K03076]
* AXF13_02355: preprotein translocase subunit YajC [K03210]
* secA (AXF13_10325): preprotein translocase subunit SecA [K03070; EC 7.4.2.8]
* AXF13_10100: cell division protein FtsY [K03110]
* AXF13_09830: signal recognition particle [K03106; EC 3.6.5.4]

Compounds on the reference map, across all species
Oxygen; Orthophosphate; Sulfate; Succinate semialdehyde; 4-Aminobutanoate; L-Noradrenaline; L-Adrenaline; L-Fucose; N-Butyryl-L-homoserine lactone; N-(3-Oxooctanoyl)homoserine lactone; N-Heptanoylhomoserine lactone; N-(3-Hydroxy-7-cis-tetradecenoyl)homoserine lactone; 2-Heptyl-3-hydroxy-quinolone; AI-2; 3',5'-Cyclic diGMP; CAI-1; N-Acyl-L-homoserine lactone; cis-11-Methyl-2-dodecenoic acid; 2-Heptyl-4(1H)-quinolone; N-(4-Coumaroyl)-L-homoserine lactone; (4S)-4-Hydroxy-5-phosphooxypentane-2,3-dione; N-(3-Hydroxybutanoyl)-L-homoserine lactone; N-Hexanoyl-L-homoserine lactone; N-(3-Oxohexanoyl)-L-homoserine lactone; N-Octanoyl-L-homoserine lactone; N-3-Hydroxyoctanoyl-L-homoserine lactone; N-3-Oxo-dodecanoyl-L-homoserine lactone; cis-2-Dodecenoic acid; AIP-1; CSP; CSP; Blp; SHP2; SHP3; cCF10; iCF10; cAD1; iAD1; ComX pheromone; PhrA pentapeptide; PhrC pentapeptide; PhrE pentapeptide; PhrF pentapeptide; PhrG pentapeptide; PhrH pentapeptide; PhrK pentapeptide; NprX peptide; PapR peptide; AIP-2; AIP-3; AIP-4; AgrD peptide; AgrD1 peptide; GBAP; R-THMF

Related pathways
* Flagellar assembly
